(R)-pantothenate biosynthesis in Aspergillus saccharolyticus JOP 1030-1

Class: Cofactor biosynthesis. Proteins placed by automatic annotation (unreviewed entries).

Sub-pathway: (R)-pantoate from 3-methyl-2-oxobutanoate
Step 1 of 2: 3-methyl-2-oxobutanoate hydroxymethyltransferase (EC 2.1.2.11). Genes: BP01DRAFT_383916 (A0A318ZVG2)
  (6R)-5,10-methylene-5,6,7,8-tetrahydrofolate + 3-methyl-2-oxobutanoate + H2O = 2-dehydropantoate + (6S)-5,6,7,8-tetrahydrofolate [RHEA:11824]

Sub-pathway: (R)-pantothenate from (R)-pantoate and beta-alanine
Step 1 of 1: pantoate--beta-alanine ligase (AMP-forming) (EC 6.3.2.1). Genes: BP01DRAFT_345898 (A0A318ZRX5)
  (R)-pantoate + beta-alanine + ATP = (R)-pantothenate + AMP + diphosphate + H(+) [RHEA:10912]
